AGORA2 Prevotella bergensis DSM 17361: Citric acid cycle
Organism: Prevotella bergensis DSM 17361
16 reactions and 15 genes.
Reactions are grouped by the subsystem they have in other AGORA2 strains.

- Citrate <=> cis-Aconitate + H2O in the cytoplasm. aconitase (half-reaction A, Citrate hydro-lyase) (EC 4.2.1.3), encoded by unknown gene and HMPREF0645_RS05990.
- cis-Aconitate + H2O <=> Isocitrate in the cytoplasm. aconitase (half-reaction B, Isocitrate hydro-lyase) (EC 4.2.1.3), encoded by unknown gene and HMPREF0645_RS05990.
- Isocitrate + NAD+ <=> 2-Oxoglutarate + CO2 + NADH in the cytoplasm. isocitrate dehydrogenase NAD (EC 1.1.1.41), no gene assigned.
- Isocitrate + NADP+ <=> 2-Oxoglutarate + CO2 + NADPH in the cytoplasm. isocitrate dehydrogenase (NADP) (EC 1.1.1.42), no gene assigned.
- CO2 + Reduced ferredoxin + Succinyl-CoA <=> 2-Oxoglutarate + CoA + Oxidized ferredoxin + H+ in the cytoplasm. 2-oxoglutarate synthase (rev) (EC 1.2.7.3), encoded by HMPREF0645_RS04855 or HMPREF0645_RS09505 or HMPREF0645_RS04865 or HMPREF0645_RS04860 or HMPREF0645_RS09500 or HMPREF0645_RS04850.
- Citrate + CoA + H+ <=> Acetyl-CoA + H2O + Oxaloacetate in the cytoplasm. Oxaloacetate synthase, reversible (EC 2.3.3.1, 2.3.3.3, 4.1.3.7), encoded by HMPREF0645_RS05980.
- L-malate + NAD+ <=> H+ + NADH + Oxaloacetate in the cytoplasm. Malate Dehydrogenase (EC 1.1.1.299, 1.1.1.37), encoded by HMPREF0645_RS08395.
- ATP + Oxaloacetate => ADP + CO2 + Phosphoenolpyruvate in the cytoplasm. phosphoenolpyruvate carboxykinase (EC 4.1.1.49), encoded by HMPREF0645_RS09490.
- FADH2 + Ubiquinone-8 <=> FAD + Ubiquinol-8 in the cytoplasm. succinate dehyrdogenase (EC 1.3.99.1), encoded by HMPREF0645_RS08760 and HMPREF0645_RS08755.
- Fumarate + Menaquinol 8 => Menaquinone 8 + Succinate in the cytoplasm. fumarate reductase (EC 1.3.99.1), encoded by HMPREF0645_RS08760 or (HMPREF0645_RS08760 and HMPREF0645_RS08755).
- FAD + Succinate <=> FADH2 + Fumarate in the cytoplasm. succinate dehydrogenase (EC 1.3.5.2), encoded by HMPREF0645_RS08755 and HMPREF0645_RS08760 and unknown gene.
- 2-Demethylmenaquinol 8 + Fumarate => 2-Demethylmenaquinone 8 + Succinate in the cytoplasm. fumarate reductase (EC 1.3.99.1), encoded by HMPREF0645_RS08760 or (HMPREF0645_RS08760 and HMPREF0645_RS08755).
- Ubiquinone-8 + Succinate => Fumarate + Ubiquinol-8 in the cytoplasm. succinate dehydrogenase (irreversible) (EC 1.3.5.2), encoded by HMPREF0645_RS08760 or (HMPREF0645_RS08755 and HMPREF0645_RS08760).
- Fumarate + Ubiquinol-8 => Ubiquinone-8 + Succinate in the cytoplasm. fumarate reductase (EC 1.3.99.1), no gene assigned.
- ATP + CoA + Succinate <=> ADP + phosphate + Succinyl-CoA in the cytoplasm. succinyl-CoA synthetase (ADP-forming) (EC 6.2.1.5), encoded by HMPREF0645_RS09110 and HMPREF0645_RS09105.
- Fumarate + H2O <=> L-malate in the cytoplasm. Fumarase (EC 4.2.1.2), encoded by HMPREF0645_RS07150.

Genes: HMPREF0645_RS05990, HMPREF0645_RS08760, HMPREF0645_RS08755, HMPREF0645_RS07150, HMPREF0645_RS08395, HMPREF0645_RS05980, HMPREF0645_RS04855, HMPREF0645_RS09505, HMPREF0645_RS04865, HMPREF0645_RS04860, HMPREF0645_RS09500, HMPREF0645_RS04850, HMPREF0645_RS09490, HMPREF0645_RS09110, HMPREF0645_RS09105